A KEGG organism pathway
Organism: Prodigiosinella aquatilis (Prokaryotes > Bacteria > Enterobacteria > Prodigiosinella)
Derived from the reference map by orthology, which does not show that the pathway is active here.

[Reactions]
* epsilon-Caprolactone => 6-Hydroxyhexanoic acid. epsilon-Caprolactone + H2O <=> 6-Hydroxyhexanoic acid (R03751, EC 3.1.1.17, 3.1.1.83). Catalysed by gluconolactonase: PCO85_19840; epsilon-lactone hydrolase: PCO85_08435.
* 5-Carboxy-2-pentenoyl-CoA => (3S)-3-Hydroxyadipyl-CoA. 5-Carboxy-2-pentenoyl-CoA + H2O <=> (3S)-3-Hydroxyadipyl-CoA (R06942, EC 4.2.1.17). Catalysed by 3-hydroxyacyl-CoA dehydrogenase / enoyl-CoA hydratase / 3-hydroxybutyryl-CoA epimerase: fadJ (PCO85_15250); 3-hydroxyacyl-CoA dehydrogenase / enoyl-CoA hydratase / 3-hydroxybutyryl-CoA epimerase / enoyl-CoA isomerase: fadB (PCO85_01270).
* (3S)-3-Hydroxyadipyl-CoA => 3-Oxoadipyl-CoA. (3S)-3-Hydroxyadipyl-CoA + NAD+ <=> 3-Oxoadipyl-CoA + NADH + H+ (R06941, EC 1.1.1.35). Catalysed by 3-hydroxyacyl-CoA dehydrogenase / enoyl-CoA hydratase / 3-hydroxybutyryl-CoA epimerase: fadJ; 3-hydroxyacyl-CoA dehydrogenase / enoyl-CoA hydratase / 3-hydroxybutyryl-CoA epimerase / enoyl-CoA isomerase: fadB.
* Cyclohexyl isocyanide => N-Cyclohexylformamide. N-Cyclohexylformamide <=> Cyclohexyl isocyanide + H2O (R05771, EC 4.2.1.103). Catalysed by cyclohexyl-isocyanide hydratase: PCO85_08410.

The pathway described above: Caprolactam degradation - Prodigiosinella aquatilis
KEGG pathway prod00930
Class: Metabolism > Xenobiotics biodegradation and metabolism
